Organism: Homo sapiens
Evidence: text mining, prediction, high-throughput screens or automatic expansion of pathway diagrams; not curated as such by hand

Text-mined or predicted regulation:
- Transcription factors without a cited paper, each regulates transcription of [this gene product]: CEBPA, E2F4, ETS1, FOS, GATA2, GATA3, HNF4A, STAT1, TFAP2C [PAZAR, DoRothEA confidence D]; CTCF [ENCODE-proximal, PAZAR, DoRothEA confidence D]; SIN3A, TAF1, TBP [ENCODE-proximal]

Target: ARL6IP1
Identifier: Q15041
Protein name: ADP-ribosylation factor-like protein 6-interacting protein 1